Organism: Simiaoa sunii. Proteins placed by automatic annotation (unreviewed entries).

Sub-pathway: L-threonine from L-aspartate
Step 1 of 5: aspartate kinase (EC 2.7.2.4). Genes: H9Q77_10425 (A0A7G9FSK0)
  L-aspartate + ATP = 4-phospho-L-aspartate + ADP [RHEA:23776]
Step 3 of 5: homoserine dehydrogenase (EC 1.1.1.3). Genes: H9Q77_10430 (A0A7G9FSK1), H9Q77_07190 (A0A7G9G025)
  L-homoserine + NADP(+) = L-aspartate 4-semialdehyde + NADPH + H(+) [RHEA:15761]

Pathway: L-threonine biosynthesis (amino-acid biosynthesis) in Simiaoa sunii.
